ABC transporters - Arachis ipaensis
KEGG pathway aip02010
Organism: Arachis ipaensis (Eukaryotes > Plants > Eudicots > Pea family)
Derived from the reference map by orthology, which does not show that the pathway is active here.
Class: Environmental Information Processing > Membrane transport

[Genes]
- ABCA1 (107645492): LOW QUALITY PROTEIN: ABC transporter A family member 1 [K05643]
- ABCB28 (107644767): ABC transporter B family member 28 [K05657]
- 107617807: ABC transporter B family member 6 [K05658; EC 7.6.2.2]
- 107617811: ABC transporter B family member 11 [K05658; EC 7.6.2.2]
- 107624445: ABC transporter B family member 19-like [K05658; EC 7.6.2.2]
- 107614655: ABC transporter B family member 10-like [K05658; EC 7.6.2.2]
- 107632396: ABC transporter B family member 19-like [K05658; EC 7.6.2.2]
- 107636829: ABC transporter B family member 15-like [K05658; EC 7.6.2.2]
- 107630143: putative multidrug resistance protein [K05658; EC 7.6.2.2]
- 107641298: putative ABC transporter B family member 8 [K05658; EC 7.6.2.2]
- 107635560: ABC transporter B family member 11 isoform X1 [K05658; EC 7.6.2.2]
- 107635572: ABC transporter B family member 11 isoform X1 [K05658; EC 7.6.2.2]
- 107635640: ABC transporter B family member 6 [K05658; EC 7.6.2.2]
- 107645320: ABC transporter B family member 13-like [K05658; EC 7.6.2.2]
- 107646574: ABC transporter B family member 21 [K05658; EC 7.6.2.2]
- ABCB19 (107622635): ABC transporter B family member 19 [K05658; EC 7.6.2.2]
- 107648473: ABC transporter B family member 1 [K05658; EC 7.6.2.2]
- 107605300: ABC transporter B family member 11 [K05658; EC 7.6.2.2]
- 107619909: ABC transporter B family member 9-like [K05658; EC 7.6.2.2]
- 107620236: putative multidrug resistance protein [K05658; EC 7.6.2.2]
- 107622784: ABC transporter B family member 15 isoform X1 [K05658; EC 7.6.2.2]
- ABCB1 (107626474): ABC transporter B family member 1 [K05658; EC 7.6.2.2]
- 107642336: ABC transporter B family member 2 [K05658; EC 7.6.2.2]
- 107624011: ABC transporter B family member 2-like isoform X1 [K05658; EC 7.6.2.2]
- ABCB25 (107609087): ABC transporter B family member 25, mitochondrial isoform X1 [K05662]
- 107626139: ABC transporter C family member 4 [K05666]
- 107616740: ABC transporter C family member 10 isoform X2 [K05666]
- 107616741: ABC transporter C family member 10 isoform X1 [K05666]
- 107608725: ABC transporter C family member 3 [K05666]
- ABCC4 (107645630): ABC transporter C family member 4 isoform X1 [K05666]
- 107611198: ABC transporter C family member 10 [K05666]
- 110262356: ABC transporter C family member 3-like isoform X1 [K05666]
- 107619358: ABC transporter C family member 3 isoform X1 [K05666]
- 107619541: ABC transporter C family member 3 [K05666]
- ABCC13 (107612825): ABC transporter C family member 13 isoform X1 [K05674]
- 107622538: ABC transporter D family member 1 [K25819; EC 7.6.2.4]
- 107631658: ABC transporter D family member 1 isoform X1 [K25819; EC 7.6.2.4]
- ABCG14 (107642460): ABC transporter G family member 14 [K05681]
- 107621880: ABC transporter G family member 5-like [K05681]
- 107626291: ABC transporter G family member 22 isoform X3 [K05681]
- 107623015: ABC transporter G family member 22 isoform X2 [K05681]
- ABCG25 (107618566): ABC transporter G family member 25 [K05681]
- 107637050: ABC transporter G family member 9-like [K05681]
- 107642555: LOW QUALITY PROTEIN: ABC transporter G family member 14-like [K05681]
- ABCG9 (107612245): ABC transporter G family member 9 [K05681]
- 107631021: ABC transporter G family member 9-like [K05681]
- 107633887: ABC transporter G family member 11 [K05681]
- 107639910: ABC transporter G family member 6 [K05681]
- ABCG10 (107613709): ABC transporter G family member 10 [K05681]
- 107616249: LOW QUALITY PROTEIN: ABC transporter G family member 16-like [K05681]
- ABCG8 (107618717): ABC transporter G family member 8 [K05681]
- 107630942: ABC transporter G family member 5 [K05681]
- ABCG23 (107638360): ABC transporter G family member 23 [K05681]
- 107644142: ABC transporter G family member 17-like [K05681]
- 107646431: ABC transporter G family member 6-like [K05681]
- 107648699: ABC transporter G family member 20 [K05681]
- 107629552: ABC transporter G family member 15 [K05681]
- 107619419: ABC transporter G family member 11-like isoform X1 [K05681]
- ABCG11 (107644699): ABC transporter G family member 11 [K05681]
- 107631648: ABC transporter G family member 11 isoform X1 [K05681]
- 107629550: ABC transporter G family member 15-like [K05681]
- 107631649: ABC transporter G family member 11 isoform X1 [K05681]
- 107633890: ABC transporter G family member 11-like [K05681]
- ABCG7 (107618234): LOW QUALITY PROTEIN: ABC transporter G family member 7 [K05681]
- ABCG26 (107608256): ABC transporter G family member 26-like [K05681]
- 107645413: ABC transporter G family member 26-like [K05681]
- 107610758: ABC transporter G family member 11 [K05681]
- 107631647: ABC transporter G family member 11 [K05681]
- 107616589: ABC transporter G family member 32 [K08711]
- 107617767: pleiotropic drug resistance protein 2 [K08711]
- 107617806: pleiotropic drug resistance protein 1-like [K08711]
- 107605119: pleiotropic drug resistance protein 1 [K08711]
- 107612651: ABC transporter G family member 29-like [K08711]
- ABCG31 (107609734): ABC transporter G family member 31 [K08711]
- 107633063: ABC transporter G family member 32 isoform X1 [K08711]
- 107648823: LOW QUALITY PROTEIN: ABC transporter G family member 39-like [K08711]
- 107617325: ABC transporter G family member 36 [K08711]
- 107612959: pleiotropic drug resistance protein 1 [K08711]
- 107612727: pleiotropic drug resistance protein 1 [K08711]
- 107647851: pleiotropic drug resistance protein 1 [K08711]
- 107614075: pleiotropic drug resistance protein 1-like isoform X2 [K08711]
- 107647852: pleiotropic drug resistance protein 1 [K08711]
- 107612652: ABC transporter G family member 29 [K08711]
- ABCG37 (107635391): pleiotropic drug resistance protein 3 [K08711]
- 107612250: pleiotropic drug resistance protein 3-like isoform X1 [K08711]
- 107616575: pleiotropic drug resistance protein 1-like isoform X1 [K08711]
- 107635290: pleiotropic drug resistance protein 3 [K08711]
- 107612260: pleiotropic drug resistance protein 3-like isoform X1 [K08711]
